One subsystem of Path2Models BMID000000141879, a genome-scale metabolic model of Psychrobacter cryohalolentis (strain K5): 2 reactions and 7 genes.
The model assigns no subsystems; reactions are grouped by the KEGG pathway of their KEGG reaction, so a group may be only a fragment of its pathway. Arrows are two-way because the pipeline did not curate directions.

1. L-tyrosine:2-oxoglutarate aminotransferase, EC 2.6.1.1, 2.6.1.5, 2.6.1.57, 2.6.1.9
   2-oxoglutarate + L-tyrosine zwitterion ⇌ 3-(4-hydroxyphenyl)pyruvate + L-glutamate  (intracellular)
   Genes: PCRYO_RS03840 [Pcryo_0738] or hisC [Pcryo_1205] or hisC [Pcryo_2191] or PCRYO_RS07930 [Pcryo_1557] or MetaCyc_GHE9_716_MONOMER or MetaCyc_GHE9_1589_MONOMER
   KEGG R00734

2. Prephenate:NAD+ oxidoreductase(decarboxylating), EC 1.3.1.12, 1.3.1.43, 1.3.1.52
   prephenate + NAD(+) ⇌ NADH(2-) + CO(2) + 3-(4-hydroxyphenyl)pyruvate  (intracellular)
   Genes: PCRYO_RS06190 [Pcryo_1206] or MetaCyc_GHE9_1236_MONOMER
   KEGG R01728

Subsystem: Novobiocin biosynthesis